Hexose metabolism in Leishmania orientalis

Class: Carbohydrate metabolism. Proteins placed by automatic annotation (unreviewed entries).

Member: aldose 1-epimerase (EC 5.1.3.3). Genes: LSCM4_04657 (A0A836H6D7)
  alpha-D-glucose = beta-D-glucose [RHEA:10264]
